1,6-anhydro-N-acetylmuramate degradation in Agrobacterium deltaense NCPPB 1641

Class: Amino-sugar metabolism. Proteins placed by automatic annotation (unreviewed entries).

Member: anhydro-N-acetylmuramic acid kinase (EC 2.7.1.170). Genes: anmK (AGR7A_Cc130128, A0A1S7TJV9)
  1,6-anhydro-N-acetyl-beta-muramate + ATP + H2O = N-acetyl-D-muramate 6-phosphate + ADP + H(+) [RHEA:24952]
